Pentose and glucuronate interconversions - Luteolibacter ambystomatis
KEGG pathway lamb00040
Organism: Luteolibacter ambystomatis (Prokaryotes > Bacteria > Verrucomicrobiota > Luteolibacter)
The steps and any description are KEGG's general ones. This genome's genes are matched to them by orthology.
Class: Metabolism > Carbohydrate metabolism

Galacturonate degradation, bacteria, galacturonate => pyruvate + glyceraldehyde-3P (module M00631, complete in this genome):
Step 1: D-Galacturonate <=> D-Tagaturonate (R01983, EC 5.3.1.12). Catalysed by glucuronate isomerase: uxaC (KBB96_08785).
Step 2: D-Tagaturonate => D-Altronate. D-Altronate + NAD+ <=> D-Tagaturonate + NADH + H+ (R02555, EC 1.1.1.58). Catalysed by tagaturonate reductase: KBB96_02485.
Step 3: D-Altronate => 2-Dehydro-3-deoxy-D-gluconate. D-Altronate <=> 2-Dehydro-3-deoxy-D-gluconate + H2O (R01540, EC 4.2.1.7). Catalysed by altronate hydrolase: KBB96_02480.
Step 4: 2-Dehydro-3-deoxy-D-gluconate <=> 2-Dehydro-3-deoxy-6-phospho-D-gluconate. ATP + 2-Dehydro-3-deoxy-D-gluconate <=> ADP + 2-Dehydro-3-deoxy-6-phospho-D-gluconate (R01541, EC 2.7.1.45). Catalysed by 2-dehydro-3-deoxygluconokinase: KBB96_15810.
Step 5: 2-Dehydro-3-deoxy-6-phospho-D-gluconate <=> Pyruvate + D-Glyceraldehyde 3-phosphate. 2-Dehydro-3-deoxy-6-phospho-D-gluconate <=> D-Glyceraldehyde 3-phosphate + Pyruvate (R05605, EC 4.1.2.14). Catalysed by 2-dehydro-3-deoxyphosphogluconate aldolase / (4S)-4-hydroxy-2-oxoglutarate aldolase: eda (KBB96_02500).

Further reactions:
UDP-glucose <=> UDP-glucuronate. UDP-glucose + H2O + 2 NAD+ <=> UDP-glucuronate + 2 NADH + 2 H+ (R00286, EC 1.1.1.22). Catalysed by UDPglucose 6-dehydrogenase: KBB96_00285.
D-Xylulose <=> D-Xylulose 5-phosphate. ATP + D-Xylulose <=> ADP + D-Xylulose 5-phosphate (R01639, EC 2.7.1.17). Catalysed by xylulokinase: KBB96_03740, KBB96_20495.
Pectin => Pectate. Pectin + n H2O <=> n Methanol + Pectate (R02362, EC 3.1.1.11). Catalysed by pectinesterase: KBB96_06940.
D-Glucose 1-phosphate => UDP-glucose. UTP + D-Glucose 1-phosphate <=> Diphosphate + UDP-glucose (R00289, EC 2.7.7.9). Catalysed by UTP--glucose-1-phosphate uridylyltransferase: KBB96_06385.
D-Glucuronate <=> D-Fructuronate (R01482, EC 5.3.1.12). Catalysed by glucuronate isomerase: uxaC.
L-Xylulose <=> L-Xylulose 1-phosphate. ATP + L-Xylulose <=> ADP + L-Xylulose 1-phosphate (R01902, EC 2.7.1.5). Catalysed by rhamnulokinase: KBB96_12410.
2,5-Dioxopentanoate => 2-Oxoglutarate. 2,5-Dioxopentanoate + NADP+ + H2O <=> 2-Oxoglutarate + NADPH + H+ (R00264, EC 1.2.1.26). Catalysed by 2,5-dioxopentanoate dehydrogenase: KBB96_12505.
D-Xylose <=> D-Xylulose (R01432, EC 5.3.1.5). Catalysed by xylose isomerase: xylA (KBB96_03745).
D-Ribulose 5-phosphate <=> D-Xylulose 5-phosphate (R01529, EC 5.1.3.1). Catalysed by ribulose-phosphate 3-epimerase: rpe (KBB96_17845).
D-Arabinose <=> D-Ribulose (R01577, EC 5.3.1.3). Catalysed by L-fucose/D-arabinose isomerase: KBB96_01985.
D-Ribulose 1-phosphate <=> Glycerone phosphate + Glycolaldehyde (R12696, EC 4.1.2.17). Catalysed by L-fuculose-phosphate aldolase: KBB96_07945.

Modules complete in this genome:
Galacturonate degradation, bacteria, galacturonate => pyruvate + glyceraldehyde-3P (M00631)
